Pathway: Lipoic acid metabolism - Tarenaya hassleriana (spider flower)
KEGG pathway thj00785
Organism: Tarenaya hassleriana (spider flower) (Eukaryotes > Plants > Eudicots > Caper family)
Projected from a reference pathway through KEGG orthologs, so not all of it need apply to this organism.
Class: Metabolism > Metabolism of cofactors and vitamins

Pyruvate oxidation, pyruvate => acetyl-CoA (module M00307, complete in this genome):
1. Pyruvate + Thiamin diphosphate => 2-(alpha-Hydroxyethyl)thiamine diphosphate. Pyruvate + Thiamin diphosphate <=> 2-(alpha-Hydroxyethyl)thiamine diphosphate + CO2 (R00014, EC 1.2.4.1). Catalysed by pyruvate dehydrogenase E1 component subunit alpha: 104808849, 104801350, 104825902, 104822067, 104819639; pyruvate dehydrogenase E1 component subunit beta: 104808262, 104814305, 104812671, 104825031, 104825476.
2. 2-(alpha-Hydroxyethyl)thiamine diphosphate + Enzyme N6-(lipoyl)lysine <=> [Dihydrolipoyllysine-residue acetyltransferase] S-acetyldihydrolipoyllysine + Thiamin diphosphate (R03270, EC 1.2.4.1). Catalysed by pyruvate dehydrogenase E1 component subunit alpha: 104808849, 104801350, 104825902, 104822067, 104819639; pyruvate dehydrogenase E1 component subunit beta: 104808262, 104814305, 104812671, 104825031, 104825476.
3. [Dihydrolipoyllysine-residue acetyltransferase] S-acetyldihydrolipoyllysine => Acetyl-CoA + Enzyme N6-(dihydrolipoyl)lysine. Acetyl-CoA + Enzyme N6-(dihydrolipoyl)lysine <=> CoA + [Dihydrolipoyllysine-residue acetyltransferase] S-acetyldihydrolipoyllysine (R02569, EC 2.3.1.12). Catalysed by pyruvate dehydrogenase E2 component (dihydrolipoyllysine-residue acetyltransferase): 104810360, 104805952, 104813373, 104825703, 104823502, 104822773.
- Alternative to steps 1-3: Pyruvate => Acetyl-CoA. Pyruvate + CoA + NAD+ <=> Acetyl-CoA + CO2 + NADH + H+ (R00209, EC 1.2.1.104). Catalysed by pyruvate dehydrogenase E1 component subunit alpha: 104808849, 104801350, 104825902, 104822067, 104819639; pyruvate dehydrogenase E1 component subunit beta: 104808262, 104814305, 104812671, 104825031, 104825476; dihydrolipoyl dehydrogenase: 104820298, 104820322, 104821792, 104818858; pyruvate dehydrogenase E2 component (dihydrolipoyllysine-residue acetyltransferase): 104810360, 104805952, 104813373, 104825703, 104823502, 104822773.
4. Enzyme N6-(dihydrolipoyl)lysine <=> Enzyme N6-(lipoyl)lysine. Enzyme N6-(dihydrolipoyl)lysine + NAD+ <=> Enzyme N6-(lipoyl)lysine + NADH + H+ (R07618, EC 1.8.1.4). Catalysed by dihydrolipoyl dehydrogenase: 104820298, 104820322, 104821792, 104818858.

Lipoic acid biosynthesis, plants and bacteria, octanoyl-ACP => dihydrolipoyl-E2/H (module M00881, complete in this genome):
1. Octanoyl-[acp] => [Lipoyl-carrier protein E2]-N6-octanoyl-L-lysine. Octanoyl-[acp] + Lipoyl-carrier protein E2 <=> [Lipoyl-carrier protein E2]-N6-octanoyl-L-lysine + Acyl-carrier protein (R12427, EC 2.3.1.181). Catalysed by lipoyl(octanoyl) transferase: 104803396.
2. [Lipoyl-carrier protein E2]-N6-octanoyl-L-lysine => Enzyme N6-(dihydrolipoyl)lysine. [Lipoyl-carrier protein E2]-N6-octanoyl-L-lysine + [Fe-S] cluster scaffold protein carrying a [4Fe-4S]2+ cluster + 2 S-Adenosyl-L-methionine + 2 Reduced [2Fe-2S] ferredoxin + 8 H+ <=> Enzyme N6-(dihydrolipoyl)lysine + [Fe-S] cluster scaffold protein + 2 Hydrogen sulfide + 4 Fe2+ + 2 L-Methionine + 2 5'-Deoxyadenosine + 2 Oxidized [2Fe-2S] ferredoxin (R12423, EC 2.8.1.8). Catalysed by lipoyl synthase: 104804071, 104818389.
3. From the substrate of step 1: Octanoyl-[acp] => [Glycine cleavage system H]-N6-octanoyl-L-lysine. Octanoyl-[acp] + Glycine cleavage system H <=> [Glycine cleavage system H]-N6-octanoyl-L-lysine + Acyl-carrier protein (R12428, EC 2.3.1.181). Catalysed by lipoyl(octanoyl) transferase: 104803396; lipoyl(octanoyl) transferase 2: 104801054.
4. [Glycine cleavage system H]-N6-octanoyl-L-lysine => Dihydrolipoylprotein. [Glycine cleavage system H]-N6-octanoyl-L-lysine + [Fe-S] cluster scaffold protein carrying a [4Fe-4S]2+ cluster + 2 S-Adenosyl-L-methionine + 2 Reduced [2Fe-2S] ferredoxin + 8 H+ <=> Dihydrolipoylprotein + [Fe-S] cluster scaffold protein + 2 Hydrogen sulfide + 4 Fe2+ + 2 L-Methionine + 2 5'-Deoxyadenosine + 2 Oxidized [2Fe-2S] ferredoxin (R12424, EC 2.8.1.8). Catalysed by lipoyl synthase: 104804071, 104818389.

Glycine cleavage system (module M00621, complete in this genome):
1. Glycine + Lipoylprotein <=> [Protein]-S8-aminomethyldihydrolipoyllysine + CO2 (R03425, EC 1.4.4.2). Catalysed by glycine cleavage system P protein (glycine dehydrogenase): 104803730, 104799166.
2. [Protein]-S8-aminomethyldihydrolipoyllysine + Tetrahydrofolate <=> Dihydrolipoylprotein + 5,10-Methylenetetrahydrofolate + Ammonia (R04125, EC 2.1.2.10). Catalysed by glycine cleavage system T protein (aminomethyltransferase): 104809494.
3. Dihydrolipoylprotein <=> Lipoylprotein. Dihydrolipoylprotein + NAD+ <=> Lipoylprotein + NADH + H+ (R03815, EC 1.8.1.4). Catalysed by dihydrolipoyl dehydrogenase: 104820298, 104820322, 104821792, 104818858.
4. From the substrate of step 2: Glycine + Tetrahydrofolate => Ammonia + 5,10-Methylenetetrahydrofolate. Glycine + Tetrahydrofolate + NAD+ <=> 5,10-Methylenetetrahydrofolate + Ammonia + CO2 + NADH + H+ (R01221, EC 1.4.1.27). Catalysed by glycine cleavage system P protein (glycine dehydrogenase): 104803730, 104799166; dihydrolipoyl dehydrogenase: 104820298, 104820322, 104821792, 104818858; glycine cleavage system T protein (aminomethyltransferase): 104809494; glycine cleavage system H protein: 104798552, 104807965, 104812750, 104812706, 104811556.

Further reactions:
- Links Enzyme N6-(dihydrolipoyl)lysine + 2-Methylpropanoyl-CoA and [Dihydrolipoyllysine-residue (2-methylpropanoyl)transferase] S-(2-methylpropanoyl)dihydrolipoyllysine. 2-Methylpropanoyl-CoA + Enzyme N6-(dihydrolipoyl)lysine <=> CoA + [Dihydrolipoyllysine-residue (2-methylpropanoyl)transferase] S-(2-methylpropanoyl)dihydrolipoyllysine (R02662, EC 2.3.1.168). Catalysed by 2-oxoisovalerate dehydrogenase E2 component (dihydrolipoyl transacylase): 104818913.
- Links Enzyme N6-(dihydrolipoyl)lysine + (S)-2-Methylbutanoyl-CoA and [Dihydrolipoyllysine-residue (2-methylpropanoyl)transferase] S-(2-methylbutanoyl)dihydrolipoyllysine. (S)-2-Methylbutanoyl-CoA + Enzyme N6-(dihydrolipoyl)lysine <=> CoA + [Dihydrolipoyllysine-residue (2-methylpropanoyl)transferase] S-(2-methylbutanoyl)dihydrolipoyllysine (R03174, EC 2.3.1.168). Catalysed by 2-oxoisovalerate dehydrogenase E2 component (dihydrolipoyl transacylase): 104818913.
- Links Enzyme N6-(dihydrolipoyl)lysine + 3-Methylbutanoyl-CoA and [Dihydrolipoyllysine-residue (2-methylpropanoyl)transferase] S-(3-methylbutanoyl)dihydrolipoyllysine. 3-Methylbutanoyl-CoA + Enzyme N6-(dihydrolipoyl)lysine <=> CoA + [Dihydrolipoyllysine-residue (2-methylpropanoyl)transferase] S-(3-methylbutanoyl)dihydrolipoyllysine (R04097, EC 2.3.1.168). Catalysed by 2-oxoisovalerate dehydrogenase E2 component (dihydrolipoyl transacylase): 104818913.
- 2-Oxoglutarate + Thiamin diphosphate => 3-Carboxy-1-hydroxypropyl-ThPP. 2-Oxoglutarate + Thiamin diphosphate <=> 3-Carboxy-1-hydroxypropyl-ThPP + CO2 (R00621, EC 1.2.4.2). Catalysed by 2-oxoglutarate dehydrogenase E1 component: 104798368, 104807485.
- 3-Carboxy-1-hydroxypropyl-ThPP + Enzyme N6-(lipoyl)lysine <=> [Dihydrolipoyllysine-residue succinyltransferase] S-succinyldihydrolipoyllysine + Thiamin diphosphate (R03316, EC 1.2.4.2). Catalysed by 2-oxoglutarate dehydrogenase E1 component: 104798368, 104807485.
- Links Thiamin diphosphate + 3-Methyl-2-oxobutanoic acid and 2-Methyl-1-hydroxypropyl-ThPP. 3-Methyl-2-oxobutanoic acid + Thiamin diphosphate <=> 2-Methyl-1-hydroxypropyl-ThPP + CO2 (R07599, EC 1.2.4.4). Catalysed by 2-oxoisovalerate dehydrogenase E1 component subunit alpha: 104812058, 104818428; 2-oxoisovalerate dehydrogenase E1 component subunit beta: 104810316, 104822695.
- Links 2-Methyl-1-hydroxypropyl-ThPP + Enzyme N6-(lipoyl)lysine and Thiamin diphosphate + [Dihydrolipoyllysine-residue (2-methylpropanoyl)transferase] S-(2-methylpropanoyl)dihydrolipoyllysine. 2-Methyl-1-hydroxypropyl-ThPP + Enzyme N6-(lipoyl)lysine <=> [Dihydrolipoyllysine-residue (2-methylpropanoyl)transferase] S-(2-methylpropanoyl)dihydrolipoyllysine + Thiamin diphosphate (R07600, EC 1.2.4.4). Catalysed by 2-oxoisovalerate dehydrogenase E1 component subunit alpha: 104812058, 104818428; 2-oxoisovalerate dehydrogenase E1 component subunit beta: 104810316, 104822695.
- Links Thiamin diphosphate + 4-Methyl-2-oxopentanoate and 3-Methyl-1-hydroxybutyl-ThPP. 4-Methyl-2-oxopentanoate + Thiamin diphosphate <=> 3-Methyl-1-hydroxybutyl-ThPP + CO2 (R07601, EC 1.2.4.4). Catalysed by 2-oxoisovalerate dehydrogenase E1 component subunit alpha: 104812058, 104818428; 2-oxoisovalerate dehydrogenase E1 component subunit beta: 104810316, 104822695.
- Links 3-Methyl-1-hydroxybutyl-ThPP + Enzyme N6-(lipoyl)lysine and Thiamin diphosphate + [Dihydrolipoyllysine-residue (2-methylpropanoyl)transferase] S-(3-methylbutanoyl)dihydrolipoyllysine. 3-Methyl-1-hydroxybutyl-ThPP + Enzyme N6-(lipoyl)lysine <=> [Dihydrolipoyllysine-residue (2-methylpropanoyl)transferase] S-(3-methylbutanoyl)dihydrolipoyllysine + Thiamin diphosphate (R07602, EC 1.2.4.4). Catalysed by 2-oxoisovalerate dehydrogenase E1 component subunit alpha: 104812058, 104818428; 2-oxoisovalerate dehydrogenase E1 component subunit beta: 104810316, 104822695.
- Links Thiamin diphosphate + (S)-3-Methyl-2-oxopentanoic acid and 2-Methyl-1-hydroxybutyl-ThPP. (S)-3-Methyl-2-oxopentanoic acid + Thiamin diphosphate <=> 2-Methyl-1-hydroxybutyl-ThPP + CO2 (R07603, EC 1.2.4.4). Catalysed by 2-oxoisovalerate dehydrogenase E1 component subunit alpha: 104812058, 104818428; 2-oxoisovalerate dehydrogenase E1 component subunit beta: 104810316, 104822695.
- Links 2-Methyl-1-hydroxybutyl-ThPP + Enzyme N6-(lipoyl)lysine and Thiamin diphosphate + [Dihydrolipoyllysine-residue (2-methylpropanoyl)transferase] S-(2-methylbutanoyl)dihydrolipoyllysine. 2-Methyl-1-hydroxybutyl-ThPP + Enzyme N6-(lipoyl)lysine <=> [Dihydrolipoyllysine-residue (2-methylpropanoyl)transferase] S-(2-methylbutanoyl)dihydrolipoyllysine + Thiamin diphosphate (R07604, EC 1.2.4.4). Catalysed by 2-oxoisovalerate dehydrogenase E1 component subunit alpha: 104812058, 104818428; 2-oxoisovalerate dehydrogenase E1 component subunit beta: 104810316, 104822695.
- [Dihydrolipoyllysine-residue succinyltransferase] S-glutaryldihydrolipoyllysine => Enzyme N6-(dihydrolipoyl)lysine + Glutaryl-CoA. Glutaryl-CoA + Enzyme N6-(dihydrolipoyl)lysine <=> CoA + [Dihydrolipoyllysine-residue succinyltransferase] S-glutaryldihydrolipoyllysine (R02571, EC 2.3.1.61). Catalysed by 2-oxoglutarate dehydrogenase E2 component (dihydrolipoamide succinyltransferase): 104813428, 104818702, 104811617.
- [Dihydrolipoyllysine-residue succinyltransferase] S-succinyldihydrolipoyllysine => Succinyl-CoA + Enzyme N6-(dihydrolipoyl)lysine. Succinyl-CoA + Enzyme N6-(dihydrolipoyl)lysine <=> CoA + [Dihydrolipoyllysine-residue succinyltransferase] S-succinyldihydrolipoyllysine (R02570, EC 2.3.1.61). Catalysed by 2-oxoglutarate dehydrogenase E2 component (dihydrolipoamide succinyltransferase): 104813428, 104818702, 104811617.

Compounds on the reference map, across all species:
CO2; Ammonia; Pyruvate; Acetyl-CoA; 2-Oxoglutarate; Glycine; Thiamin diphosphate; Succinyl-CoA; Tetrahydrofolate; 3-Methyl-2-oxobutanoic acid; 5,10-Methylenetetrahydrofolate; 4-Methyl-2-oxopentanoate; 2-Oxoadipate; Glutaryl-CoA; 2-Methylpropanoyl-CoA; (S)-3-Methyl-2-oxopentanoic acid; [Protein]-S8-aminomethyldihydrolipoyllysine; Octanoyl-CoA; Lipoylprotein; Dihydrolipoate; 3-Methylbutanoyl-CoA; Dihydrolipoylprotein; 2-(alpha-Hydroxyethyl)thiamine diphosphate; 3-Carboxy-1-hydroxypropyl-ThPP; Octanoyl-[acp]; [Dihydrolipoyllysine-residue succinyltransferase] S-glutaryldihydrolipoyllysine; Octanoic acid; Enzyme N6-(lipoyl)lysine; Enzyme N6-(dihydrolipoyl)lysine; 3-Methyl-1-hydroxybutyl-ThPP; [Dihydrolipoyllysine-residue (2-methylpropanoyl)transferase] S-(3-methylbutanoyl)dihydrolipoyllysine; 2-Methyl-1-hydroxypropyl-ThPP; [Dihydrolipoyllysine-residue (2-methylpropanoyl)transferase] S-(2-methylpropanoyl)dihydrolipoyllysine; 2-Methyl-1-hydroxybutyl-ThPP; [Dihydrolipoyllysine-residue (2-methylpropanoyl)transferase] S-(2-methylbutanoyl)dihydrolipoyllysine; (S)-2-Methylbutanoyl-CoA; Lipoyl-AMP; (R)-Lipoate; [Dihydrolipoyllysine-residue succinyltransferase] S-succinyldihydrolipoyllysine; [Dihydrolipoyllysine-residue acetyltransferase] S-acetyldihydrolipoyllysine; [Glycine cleavage system H]-N6-octanoyl-L-lysine; [Lipoyl-carrier protein E2]-N6-octanoyl-L-lysine; Dihydrolipoyl-AMP; 4-Carboxy-1-hydroxybutyryl-ThPP

Modules complete in this genome:
- Glycine cleavage system (M00621)
- Pyruvate oxidation, pyruvate => acetyl-CoA (M00307)
- Lipoic acid biosynthesis, plants and bacteria, octanoyl-ACP => dihydrolipoyl-E2/H (M00881)
- Lipoic acid biosynthesis, eukaryotes, octanoyl-ACP => dihydrolipoyl-H (M00882)

Related pathways:
- Citrate cycle (TCA cycle); Fatty acid biosynthesis; Glycine, serine and threonine metabolism; Valine, leucine and isoleucine degradation; Lysine degradation; Pyruvate metabolism
